Clusters of the STRING functional association network
Organism: Salmonella enterica subsp. enterica serovar Typhimurium str. LT2

Mixed, incl. Virion assembly, and Peptidase family S49: STM2600, STM2601, STM2602, STM2603, STM2604, STM2605, STM2606, STM2607, STM2608, STM2609
Mixed, incl. Peptidase family S49, and Bacteriophage lambda, GpA-like: STM2603, STM2604, STM2605, STM2606, STM2608
Mixed, incl. Tail assembly protein G, and Lambda phage tail tube protein, TTP: STM2590, STM2592, STM2593, STM2595, STM2596, STM2597, STM2598
Mixed, incl. ORF6N domain, and Bacteriophage lambda NinG: ydfZ, STM2616, STM2617, STM2619, yqfA
Mixed, incl. YbhB/YbcL, and PUA domain: STM0909, yccV, yccW, STM1081, STM1082, yccX
Mixed, incl. Transposase IS3/IS911family, and Integrase, catalytic core: STM0294, STM0296, STM0297, STM0298, STM1263, STM2242, STM2243, STM2244, STM2764, STM2765
Mixed, incl. Calycin, and Phage tail fibre repeat: STM0294, STM1263, STM2243, STM2764, STM2765
Mostly uncharacterized, incl. Toxin-antitoxin system, and Vibrio phage ICP1, Orf50: cdaR, abrB, ybjT, STM1550, STM1551, ychK, STM2904, STM2905, vapC, vapB, STM3035, yqiC, STM3516, STM3517, rtcA, rtcB, STM3521, rtcR, yhhV, STM3651, STM3652, STMD1.84, STMD1.83, STM4030, STM4031, STM4032, STM4097, STM4316, STM4317, STM4318, STM4522, yjiW
Mixed, incl. Toxin-antitoxin system, and ParE toxin of type II toxin-antitoxin system, parDE: cdaR, abrB, ybjT, STM1550, STM1551, ychK, vapC, vapB, STM3035, yqiC, STM3516, STM3517, rtcA, rtcB, STM3521, rtcR, yhhV, STM4030, STM4031, STM4032, STM4097, STM4522, yjiW
Mixed, incl. Toxin-antitoxin system, and Toxin SymE-like: abrB, ybjT, STM1550, STM1551, ychK, vapC, vapB, STM3035, yqiC, yhhV, STM4030, STM4031, STM4032, STM4522, yjiW
Toxin-antitoxin system, and Regulation of gene expression: abrB, vapC, vapB, STM3035, yhhV
Mixed, incl. Patatin-like phospholipase, and Alpha/beta hydrolase fold-3: ybjT, ychK, yqiC, STM4030, STM4031, STM4032
Ligase activity, forming phosphoric ester bonds, and Toxic substance binding: STM3516, STM3517, rtcA, rtcB, rtcR
Mixed, incl. Vibrio phage ICP1, Orf50, and Acetyltransferase (GNAT) domain: STM2904, STM2905, STM3651, STM3652, STM4316, STM4317, STM4318
Mostly uncharacterized, incl. Bacteriophage T4, Gp38, tail fibre assembly, and RecT family: STM1006, STM1007, STM1008, STM1009, STM1011, STM1012, STM1013, STM1014, STM1015, STM1016, STM1017, STM1018, STM1019, STM1029, ydiN, STM1760, STM2233, STM2234, STM2235, STM2236, STM2237, STM2238, STM2239, STM2240, STM2245, STM2906, bigA, STM4528, STM4529
Mostly uncharacterized, incl. RecT family, and Putative excisionase: STM1006, STM1007, STM1008, STM1009, STM1011, STM1012, STM1013, STM1014, STM1016, STM1017, STM1018, STM1019, STM1760, bigA, STM4528, STM4529
Mixed, incl. RecT family, and Putative excisionase: STM1006, STM1007, STM1008, STM1009, STM1760, bigA, STM4528, STM4529
Mixed, incl. Lambda repressor-like, DNA-binding domain superfamily, and DNA replication: STM1013, STM1014, STM1016, STM1017, STM1018
Mixed, incl. Bacteriophage T4, Gp38, tail fibre assembly, and IstB-like ATP-binding protein: STM1015, STM1029, ydiN, STM2233, STM2234, STM2235, STM2236, STM2237, STM2239, STM2240, STM2245
Mixed, incl. IstB-like ATP-binding protein, and Exit from host cell: STM1015, STM1029, ydiN, STM2237, STM2239, STM2245
Bacteriophage T4, Gp38, tail fibre assembly, and HNH nuclease: STM2233, STM2234, STM2235, STM2236, STM2240
Mostly uncharacterized, incl. RecT family, and DinI-like family: STM2621, STM2622, STM2623, STM2624, STM2625, STM2626, STM2627, STM2628, STM2629, STM2632, STM2633, STM2634, STM2635
Uncharacterized: STM2622, STM2623, STM2624, STM2625, STM2626
Mixed, incl. RecT family, and Helix-turn-helix XRE-family like proteins: STM2628, STM2629, STM2632, STM2633, STM2634, STM2635
Mostly uncharacterized, incl. Bacterial secretion system, and RHS protein: STM0156, yacH, STM0266, STM0267, STM0268, STM0269, STM0270, STM0272, STM0273, STM0274A, STM0274, STM0275, STM0276, STM0277, STM0278, STM0279, STM0280, STM0281, STM0282, STM0283, STM0284, STM0285, STM0286, STM0287, STM0288, STM0289, STM0290, STM0291, STM0292, STM0293, STM0295, tnpA_1, STM0971, STM1123, STM1188, STM1228, STM1267, STM1268, dcp, STM1575, STM1630, STM1643, yobD, STM1896, STM2910, STM2911, STM2912, tnpA_4, yggG, STM3131, STM3356, yhcO, STM3696, STM4509
Mixed, incl. Hcp1-like superfamily, and Bacterial secretion system: STM0266, STM0267, STM0268, STM0269, STM0270, STM0272, STM0273, STM0274, STM0276, STM0277, STM0278, STM0279, STM0280, STM0281, STM0282, STM0283, STM0284, STM0285, STM0286, STM0287, STM0288, STM0289, STM0290, STM0291, STM0292, STM0293, STM3131, STM3356, STM4509
Mixed, incl. Hcp1-like superfamily, and RHS protein: STM0266, STM0267, STM0268, STM0269, STM0270, STM0272, STM0273, STM0274, STM0276, STM0277, STM0278, STM0279, STM0280, STM0281, STM0282, STM0283, STM0285, STM0289, STM0290, STM0291, STM0292, STM0293, STM3131, STM4509
Mixed, incl. Hcp1-like superfamily, and Bacterial secretion system: STM0266, STM0267, STM0268, STM0269, STM0270, STM0272, STM0273, STM0274, STM0276, STM0279, STM0280, STM0281, STM0282, STM0285, STM0289, STM3131, STM4509
Mixed, incl. Bacterial secretion system, and IraD/Gp25-like: STM0266, STM0267, STM0268, STM0269, STM0270, STM0273, STM0274, STM0279, STM0280, STM0281, STM0282, STM0289
Mixed, incl. Reactive oxygen species metabolic process, and Peroxiredoxin activity: STM0402, ahpC, ahpF, grxA, trxB, sodC, katE, sodB, sodC-2, trxC, STM2804, trxA, sodA, katG, oxyR, soxS, soxR
Mixed, incl. OmpA family, and Bacterial secretion system: STM0273, STM0274, STM0280, STM0281, STM0282
Mixed, incl. IraD/Gp25-like, and Tetratricopeptide-like helical domain superfamily: STM0266, STM0267, STM0268, STM0269, STM0270
Reactive oxygen species metabolic process: sodC, katE, sodB, sodC-2, sodA, katG
Mixed, incl. Solute carrier family 13: STM0284, STM0286, STM0287, STM0288, STM3356
Mostly uncharacterized, incl. Transposition, and Peptidase M3A/M3B: STM0156, yacH, STM0295, tnpA_1, STM0971, STM1228, STM1267, STM1268, dcp, STM1575, STM1630, yobD, STM1896, STM2910, STM2911, STM2912, tnpA_4, yhcO, STM3696
Mixed, incl. Domain of unknown function DUF4034, and Domain of unknown function DUF4440: STM0156, yacH, yobD, STM1896, STM2910, STM2911, STM2912
Mixed, incl. Periplasmic binding protein/LacI sugar binding domain, and Bacterial regulatory proteins, tetR family: STM0971, STM1575, STM1630, yhcO, STM3696
Mixed, incl. Protein of unknown function DUF3829, and Glutamine amidotransferases class-II: yaaA, yafJ, yliH, yliI, yeaO, yeaN, STM1870, STM1988, yedI, STM2005, STM2486, STM4039, yiiG
Protein of unknown function DUF3829, and Protease: STM1870, STM2005, STM2486, STM4039, yiiG
Mostly uncharacterized, incl. Integrase, catalytic core, and Pirin: STM0947, STM0948, STM0950, STM0951, STM0952, ycbG, STM1528, STM1529, STM1554, STM1860, STM1861, STM2133, STM2134, STM2135, yegQ, STM2509, STM3461, yheT, yheU, prkB, qor
